L-serine biosynthesis in Schaalia turicensis ACS-279-V-Col4

Class: Amino-acid biosynthesis. Proteins placed by automatic annotation (unreviewed entries).

Sub-pathway: L-serine from 3-phospho-D-glycerate
Step 2 of 3: phosphoserine transaminase (EC 2.6.1.52). Genes: HMPREF9241_00643 (K0Z4P6)
  O-phospho-L-serine + 2-oxoglutarate = 3-phosphooxypyruvate + L-glutamate [RHEA:14329]
  4-(phosphooxy)-L-threonine + 2-oxoglutarate = (R)-3-hydroxy-2-oxo-4-phosphooxybutanoate + L-glutamate [RHEA:16573]
Step 3 of 3: phosphoserine phosphatase (EC 3.1.3.3). Genes: HMPREF9241_00916 (K0YRR5)
  O-phospho-L-serine + H2O = L-serine + phosphate [RHEA:21208]
  O-phospho-D-serine + H2O = D-serine + phosphate [RHEA:24873]
